A KEGG organism pathway
Organism: Pectobacterium cacticida (Prokaryotes > Bacteria > Enterobacteria > Pectobacterium)
Projected from a reference pathway through KEGG orthologs, so not all of it need apply to this organism.

## Reactions
  L-Methionine => S-Adenosyl-L-methionine. Orthophosphate + Diphosphate + S-Adenosyl-L-methionine <=> ATP + L-Methionine + H2O (R00177, EC 2.5.1.6). Catalysed by S-adenosylmethionine synthetase: metK (OI450_15465).
  cis-beta-D-Glucosyl-2-hydroxycinnamate => cis-2-Hydroxycinnamate. cis-beta-D-Glucosyl-2-hydroxycinnamate + H2O <=> cis-2-Hydroxycinnamate + D-Glucose (R04998, EC 3.2.1.21). Catalysed by beta-glucosidase: bglX (OI450_06840).
  3-Dehydroshikimate => 3,5-Dehydroshikimate. 3-Dehydroshikimate + NADP+ <=> 3,5-Dehydroshikimate + NADPH + H+ (R12885, EC 1.1.1.25). Catalysed by shikimate dehydrogenase: aroE (OI450_01680).

This pathway is Biosynthesis of various plant secondary metabolites - Pectobacterium cacticida.
KEGG pathway pcac00999
Class: Metabolism > Biosynthesis of other secondary metabolites
